# Secondary metabolism > terpenoids > carotenoid biosynthesis > carotenes

Organism: Setaria viridis
Source: MapMan bin assignment (PLAZA 5.0)

Secondary metabolism > terpenoids > carotenoid biosynthesis > carotenes > phytoene synthase (PSY) (3):
LOC117842127, LOC117852649, LOC117846802

Secondary metabolism > terpenoids > carotenoid biosynthesis > carotenes > phytoene desaturase (PDS) (1):
LOC117835062

Secondary metabolism > terpenoids > carotenoid biosynthesis > carotenes > zeta-carotene isomerase (Z-ISO) (1):
LOC117848203

Secondary metabolism > terpenoids > carotenoid biosynthesis > carotenes > zeta-carotene desaturase (ZDS) (1):
- LOC117843813 (zeta-carotene desaturase, chloroplastic/chromoplastic)

Secondary metabolism > terpenoids > carotenoid biosynthesis > carotenes > lycopene epsilon cyclase (LCY-e) (1):
LOC117859306

Secondary metabolism > terpenoids > carotenoid biosynthesis > carotenes > lycopene beta cyclase (LCY-b) (1):
- LOC117846878 (lycopene beta cyclase, chloroplastic)

Secondary metabolism > terpenoids > carotenoid biosynthesis > carotenes > carotenoid isomerase (CrtISO) (1):
LOC117833306

Identifier: 9.1.6.1
Parent bin: Secondary metabolism > terpenoids > carotenoid biosynthesis
Child terms with annotated genes: Secondary metabolism > terpenoids > carotenoid biosynthesis > carotenes > phytoene synthase (PSY) (3); Secondary metabolism > terpenoids > carotenoid biosynthesis > carotenes > phytoene desaturase (PDS) (1); Secondary metabolism > terpenoids > carotenoid biosynthesis > carotenes > zeta-carotene isomerase (Z-ISO) (1); Secondary metabolism > terpenoids > carotenoid biosynthesis > carotenes > zeta-carotene desaturase (ZDS) (1); Secondary metabolism > terpenoids > carotenoid biosynthesis > carotenes > lycopene epsilon cyclase (LCY-e) (1); Secondary metabolism > terpenoids > carotenoid biosynthesis > carotenes > lycopene beta cyclase (LCY-b) (1); Secondary metabolism > terpenoids > carotenoid biosynthesis > carotenes > carotenoid isomerase (CrtISO) (1)
